AGORA2 Eubacterium plexicaudatum ASF492, a genome-scale metabolic model of Eubacterium plexicaudatum ASF492: subsystems with one or two reactions

Carbon fixation pathways in prokaryotes
1. 3-Hydroxypropionyl-CoA hydro-lyase
   3-hydroxypropanoyl-CoA(4-) <-> H2O + acryloyl-CoA(4-)  (cytosol)
   Genes: C823_RS26530

Glutathione metabolism
1. Alanyl Aminopeptidase (Cys-Gly), EC 3.4.11.1, 3.4.11.2, 3.4.11.23, 3.4.13.-, 3.4.13.18
   L-cysteinylglycine + H2O -> L-cysteine + Glycine  (cytosol)
   Genes: (C823_RS14695 or C823_RS22515) or C823_RS12110
2. Gamma-glutamyltransferase, EC 2.3.2.2
   L-cysteinylglycine + L-glutamate -> Reduced glutathione + H2O  (cytosol)

Beta-alanine metabolism
1. Aspartate 1-Decarboxylase, EC 4.1.1.11, 4.1.1.15
   L-aspartate + H+ -> beta-alanine + CO2  (cytosol)
   Genes: C823_RS28885

Drug metabolism
1. Cytidine Deaminase (Gemcitabine)
   Gemcitabine + H2O + H+ -> 2,2-Difluorodeoxyuridine + Ammonium  (cytosol)
   Genes: 1235802.3.5999.peg or 1235802.3.6037.peg
2. B-Galactosidase (Lactulose), Extracellular
   H2O + Lactulose -> D-Fructose + D-Galactose  (extracellular space)
   Genes: 1235802.3.4616_8.peg

Nucleotide sugar metabolism
1. Glucose-1-Phosphate Thymidylyltransferase, EC 2.7.7.24
   dTTP + D-Glucose 1-phosphate + H+ -> dTDP-glucose(2-) + Diphosphate  (cytosol)
   Genes: C823_RS19770
2. DTDPglucose 4, 6-Dehydratase, EC 4.2.1.46
   dTDP-glucose(2-) -> dTDP-4-dehydro-6-deoxy-alpha-D-glucose(2-) + H2O  (cytosol)
   Genes: C823_RS17395 or C823_RS19760 or C823_RS20380

Heparan sulfate degradation
1. B-galactosidase (Lactulose)
   H2O + Lactulose -> D-Fructose + D-Galactose  (cytosol)
   Genes: 1235802.3.1736_12.peg or 1235802.3.2188_12.peg or 1235802.3.2362_12.peg or 1235802.3.3438_12.peg or 1235802.3.4422_16.peg or 1235802.3.4673_12.peg or 1235802.3.618_12.peg or 1235802.3.90_16.peg

Ascorbate and aldarate metabolism
1. glucarate dehydratase, EC 4.2.1.40
   D-glucarate(2-) -> 5-Dehydro-4-deoxy-D-glucarate + H2O  (cytosol)
   Genes: C823_RS03395
2. D-glucarate hydro-lyase, EC 4.2.1.40
   D-glucarate(2-) -> 2-Dehydro-3-deoxy-D-glucarate + H2O  (cytosol)
   Genes: C823_RS03395

tRNA Charging
1. glutamyl-tRNA reductase, EC 1.2.1.70
   L-Glutamyl-tRNA(Glu) + H+ + NADPH -> L-Glutamate 1-semialdehyde + NADP+ + tRNA (Glu)  (cytosol)
   Genes: C823_RS21765
2. Glutamyl-tRNA synthetase, EC 6.1.1.17
   ATP + L-glutamate + tRNA (Glu) -> AMP + L-Glutamyl-tRNA(Glu) + Diphosphate  (cytosol)
   Genes: C823_RS10080

Tetrahydrobiopterin metabolism
1. GTP Cyclohydrolase I, EC 3.5.4.16
   GTP + H2O -> 7,8-dihydroneopterin 3-triphosphate(4-) + Formate + H+  (cytosol)
   Genes: C823_RS27620

Miscellaneous
1. Carboxylic Acid Dissociation, EC 4.2.1.1
   CO2 + H2O <-> H+ + Bicarbonate  (cytosol)

Biosynthesis of siderophore group nonribosomal peptides
1. isochorismatase, EC 3.3.2.1
   H2O + Isochorismate -> 2,3-Dihydro-2,3-dihydroxybenzoate + Pyruvate  (cytosol)
   Genes: C823_RS07200
2. Isochorismate pyruvate-lyase (salicylate-forming), EC 4.1.99.-
   Isochorismate -> Pyruvate + Salicylic acid, o-Hydroxybenzoic acid  (cytosol)
   Genes: C823_RS28170

Inositol phosphate metabolism
1. inositol 2 dehydrogenase, EC 1.1.1.18
   myo-inositol + NAD+ -> 2-Inosose + H+ + NADH  (cytosol)
   Genes: C823_RS16855 or C823_RS30840

Squalene and cholesterol synthesis
1. Isopentenyl-Diphosphate D-Isomerase, EC 5.3.3.2
   Isopentenyl diphosphate <-> Dimethylallyl diphosphate  (cytosol)
   Genes: C823_RS25865

Naphthalene degradation
1. Spore photoproduct lyase (EC 4.1.99.-)
   2-Methylnaphthalene + Fumarate -> Naphthyl-2-methyl-succinic acid  (cytosol)
   Genes: C823_RS28170

Oxidative phosphorylation
1. Inorganic Diphosphatase, EC 3.6.1.1
   H2O + Diphosphate -> H+ + 2 phosphate  (cytosol)
   Genes: C823_RS21735

Lipoate metabolism
1. RE1944, EC 2.3.1.65
   ATP + Lipoate <-> lipoyl-AMP(1-) + Diphosphate  (cytosol)
   Genes: C823_RS17570

Sulfur metabolism
1. Sulfate adenyltransferase, EC 2.7.7.4
   ATP + GTP + H2O + sulfate -> 5-adenylyl sulfate(2-) + GDP + phosphate + Diphosphate  (cytosol)
   Genes: C823_RS05115 and C823_RS05110
2. Thioredoxin reductase (EC 1.8.1.9)
   H+ + NADPH + Oxidized thioredoxin <-> NADP+ + Reduced thioredoxin  (cytosol)
   Genes: C823_RS17855

ROS detoxification
1. Superoxide Dismutase, EC 1.15.1.1
   2 H+ + 2 superoxide -> Hydrogen peroxide + O2  (cytosol)
   Genes: C823_RS04115
2. hydrogen peroxide reductase (thioredoxin), EC 1.11.1.7
   Hydrogen peroxide + Reduced thioredoxin -> 2 H2O + Oxidized thioredoxin  (cytosol)
   Genes: C823_RS10030